A KEGG organism pathway
Organism: Camellia sinensis (tea plant) (Eukaryotes > Plants > Eudicots > Tea family)
Genes are placed on KEGG's reference pathway by orthology. The organism may not use every step.

Reactions:
- 1-Methylxanthine => 1-Methyluric acid. 1-Methylxanthine + H2O + Oxygen <=> 1-Methyluric acid + Hydrogen peroxide (R07942, EC 1.17.3.2). Catalysed by xanthine dehydrogenase/oxidase: 114256370.
- 1,3,7-Trimethyluric acid => 3,6,8-Trimethylallantoin. 1,3,7-Trimethyluric acid + Oxygen + 2 H2O <=> 3,6,8-Trimethylallantoin + CO2 + Hydrogen peroxide (R07981, EC 1.7.3.3). Catalysed by urate oxidase: 114302288.
- 1,7-Dimethylxanthine => 1,7-Dimethyluric acid. 1,7-Dimethylxanthine + Oxygen + H2O <=> 1,7-Dimethyluric acid + Hydrogen peroxide (R07977, EC 1.17.3.2). Catalysed by xanthine dehydrogenase/oxidase: 114256370.
- 7-Methylxanthine => Theobromine. S-Adenosyl-L-methionine + 7-Methylxanthine <=> S-Adenosyl-L-homocysteine + Theobromine (R07919, EC 2.1.1.160). Catalysed by caffeine synthase: 114264949, 114264969, 114265004, 114268745, 114283405, 114285352, 114310161.
- Theobromine => Caffeine. S-Adenosyl-L-methionine + Theobromine <=> S-Adenosyl-L-homocysteine + Caffeine (R07920, EC 2.1.1.160). Catalysed by caffeine synthase: 114264949, 114264969, 114265004, 114268745, 114283405, 114285352, 114310161.
- Theobromine => 3,7-Dimethyluric acid. Theobromine + H2O + Oxygen <=> 3,7-Dimethyluric acid + Hydrogen peroxide (R07978, EC 1.17.3.2). Catalysed by xanthine dehydrogenase/oxidase: 114256370.
- 7-Methylxanthine => 7-Methyluric acid. 7-Methylxanthine + Oxygen + H2O <=> 7-Methyluric acid + Hydrogen peroxide (R07979, EC 1.17.3.2). Catalysed by xanthine dehydrogenase/oxidase: 114256370.

Compounds on the reference map, across all species:
Glyoxylate; Xanthine; Xanthosine; Theophylline; Theobromine; Caffeine; 1,7-Dimethylxanthine; 7-Methylxanthosine; 7-Methylxanthine; 7-Methyluric acid; 1,7-Dimethyluric acid; 3-Methylxanthine; 1-Methylxanthine; 1-Methyluric acid; 3,7-Dimethyluric acid; 1,3,7-Trimethyluric acid; 3,6,8-Trimethylallantoin; N-Methylurea; N,N'-Dimethylurea; 5-Acetylamino-6-formylamino-3-methyluracil; 5-Acetylamino-6-amino-3-methyluracil; 1,3,7-Trimethyl-5-hydroxyisourate

The pathway described above: Caffeine metabolism - Camellia sinensis (tea plant)
KEGG pathway csin00232
Class: Metabolism > Biosynthesis of other secondary metabolites

Related pathways:
- Purine metabolism; Glyoxylate and dicarboxylate metabolism
